MapMan bin: Protein biosynthesis > organellar translation machinery > mitochondrial ribosome biogenesis > large ribosomal subunit proteome > component *(mL40)
Species: Solanum tuberosum
Database: MapMan bin assignment (Mercator4 v7, UniTato)
Identifier: 17.6.1.2.31
Parent bin: Protein biosynthesis > organellar translation machinery > mitochondrial ribosome biogenesis > large ribosomal subunit proteome

Genes assigned to this bin (2):
- Soltu.DM.01G034530
- Soltu.DM.06G016170
